Galactose metabolism in Lachancea fermentati
Subsystem of Lachancea_fermentati (Yeast-Species-GEMs, models), a genome-scale metabolic model of Lachancea fermentati. It holds 14 reactions and 16 genes.

1. alpha-glucosidase, EC 3.2.1.10, 3.2.1.20
   H2O + maltose → 2 D-glucose  (cytoplasm)
   Genes: A0A1G4M6J2_LACFM or A0A1G4MGM0_LACFM or A0A1G4MH17_LACFM

2. hexokinase (D-glucose:ATP), EC 2.7.1.1, 2.7.1.2
   ATP + D-glucose → ADP + D-glucose 6-phosphate + H+  (cytoplasm)
   Genes: A0A1G4M6F6_LACFM or A0A1G4MGT1_LACFM or A0A1G4MGK5_LACFM

3. phosphoglucomutase, EC 5.4.2.2
   D-glucose 6-phosphate ⇌ D-glucose 1-phosphate  (cytoplasm)
   Genes: A0A1G4ML24_LACFM

4. UDPglucose--hexose-1-phosphate uridylyltransferase, EC 2.7.7.12
   alpha-D-galactose 1-phosphate + UDP-D-glucose ⇌ D-glucose 1-phosphate + UDP-D-galactose  (cytoplasm)
   Genes: A0A1G4MKZ7_LACFM

5. UTP-glucose-1-phosphate uridylyltransferase, EC 2.7.7.9
   D-glucose 1-phosphate + H+ + UTP ⇌ diphosphate + UDP-D-glucose  (cytoplasm)
   Genes: A0A1G4MKQ6_LACFM

6. UDPglucose 4-epimerase, EC 5.1.3.2, 5.1.3.3
   UDP-D-glucose ⇌ UDP-D-galactose  (cytoplasm)
   Genes: A0A1G4ML49_LACFM

7. galactokinase, EC 2.7.1.6
   ATP + D-galactose → ADP + alpha-D-galactose 1-phosphate + H+  (cytoplasm)
   Genes: A0A1G4ML08_LACFM or A0A1G4MKZ1_LACFM

8. galactose-1-phosphate uridylyltransferase, EC 2.7.7.12
   alpha-D-galactose 1-phosphate + H+ + UTP → diphosphate + UDP-D-galactose  (cytoplasm)
   Genes: A0A1G4MKZ7_LACFM

9. hexokinase (D-fructose:ATP), EC 2.7.1.1
   ATP + D-fructose → ADP + D-fructose 6-phosphate + H+  (cytoplasm)
   Genes: A0A1G4M6F6_LACFM or A0A1G4MGK5_LACFM

10. phosphofructokinase, EC 2.7.1.11
   ATP + D-fructose 6-phosphate → ADP + D-fructose 1,6-bisphosphate + H+  (cytoplasm)
   Genes: A0A1G4M956_LACFM or A0A1G4MJ32_LACFM

11. hexokinase (D-mannose:ATP), EC 2.7.1.1
   ATP + D-mannose → ADP + D-mannose 6-phosphate + H+  (cytoplasm)
   Genes: A0A1G4M6F6_LACFM or A0A1G4MGK5_LACFM

12. phosphofructokinase (s7p), EC 2.7.1.11
   ATP + sedoheptulose 7-phosphate → ADP + H+ + sedoheptulose 1,7-bisphosphate  (cytoplasm)
   Genes: A0A1G4M956_LACFM or A0A1G4MJ32_LACFM

13. phosphopentomutase, EC 5.4.2.2, 5.4.2.7
   alpha-D-ribose 1-phosphate(2-) ⇌ ribose-5-phosphate  (cytoplasm)
   Genes: A0A1G4ML24_LACFM or A0A1G4MHQ5_LACFM

14. sucrose hydrolyzing enxyme, EC 3.2.1.26
   H2O + sucrose → D-fructose + D-glucose  (extracellular)
   Genes: A0A1G4M8N0_LACFM